A KEGG organism pathway
Organism: Streptomyces griseoincarnatus (Prokaryotes > Bacteria > Actinomycetota > Streptomyces)
Derived from the reference map by orthology, which does not show that the pathway is active here.

Reactions
  dTDP-glucose => dTDP-4-oxo-6-deoxy-D-glucose. dTDP-glucose <=> dTDP-4-oxo-6-deoxy-D-glucose + H2O (R06513, EC 4.2.1.46). Catalysed by dTDP-glucose 4,6-dehydratase: UBV09_02580.
  dTDP-4-oxo-6-deoxy-D-glucose <=> dTDP-4-dehydro-beta-L-rhamnose (R06514, EC 5.1.3.13). Catalysed by dTDP-4-dehydrorhamnose 3,5-epimerase: rfbC (UBV09_25990).
  D-Glucose 1-phosphate <=> D-Glucose 6-phosphate (R08639, EC 5.4.2.2). Catalysed by phosphoglucomutase: pgm (UBV09_02350).
  D-Glucose 6-phosphate <=> 1D-myo-Inositol 3-phosphate (R07324, EC 5.5.1.4). Catalysed by myo-inositol-1-phosphate synthase: UBV09_16780, UBV09_28795.
  1D-myo-Inositol 3-phosphate => myo-Inositol. 1D-myo-Inositol 3-phosphate + H2O <=> myo-Inositol + Orthophosphate (R01187, EC 3.1.3.25). Catalysed by myo-inositol-1(or 4)-monophosphatase: UBV09_25475.
  myo-Inositol => 2,4,6/3,5-Pentahydroxycyclohexanone. myo-Inositol + NAD+ <=> 2,4,6/3,5-Pentahydroxycyclohexanone + NADH + H+ (R01183, EC 1.1.1.18). Catalysed by myo-inositol 2-dehydrogenase / D-chiro-inositol 1-dehydrogenase: UBV09_27685, UBV09_30025, UBV09_30035.
  D-Glucose => D-Glucose 6-phosphate. ATP + D-Glucose <=> ADP + D-Glucose 6-phosphate (R00299, EC 2.7.1.2). Catalysed by glucokinase: UBV09_03875, UBV09_08955, UBV09_15145, UBV09_27695.

This pathway is Streptomycin biosynthesis - Streptomyces griseoincarnatus.
KEGG pathway sgro00521
Class: Metabolism > Biosynthesis of other secondary metabolites

Streptomycin is an aminocyclitol-aminoglycoside antibiotic produced by Streptomyces griseus. Streptomycin consists of aminocyclitol (streptidine), 6-deoxyhexose (streptose), and N-methyl-L-glucosamine moieties, which are formed by independent biosynthetic pathways. All of the moieties are derived from D-glucose. The streptidine moiety is synthesized via myo-inositol, which is then oxidized at C-1 and transaminated to give scyllo-inosamine. After phosphorylation, the compound is transamidinated by arginine. The same procedure is repeated at the C-3 position. The streptose moiety is made from D-glucose via a dTDP-glucose pathway. The exact biosynthetic route for the N-methyl-L-glucosamine moiety is unknown, though the biosynthetic gene cluster have been proposed.
